Pathway: Glyoxylate and dicarboxylate metabolism - Flavobacterium channae
KEGG pathway fcb00630
Organism: Flavobacterium channae (Prokaryotes > Bacteria > Bacteroidota > Flavobacterium)
Derived from the reference map by orthology, which does not show that the pathway is active here.
Only part of this genome's gene assignments is listed here.
Class: Metabolism > Carbohydrate metabolism

Glyoxylate cycle (module M00012, partly present):
1. Acetyl-CoA + Oxaloacetate <=> Citrate. Citrate + CoA <=> Acetyl-CoA + H2O + Oxaloacetate (R00351, EC 2.3.3.1). Catalysed by citrate synthase: LOS89_02485.
2. Citrate <=> cis-Aconitate. Citrate <=> cis-Aconitate + H2O (R01325, EC 4.2.1.3). Catalysed by aconitate hydratase 2 / 2-methylisocitrate dehydratase: LOS89_03240; aconitate hydratase A / 2-methylisocitrate dehydratase: LOS89_03245.
3. cis-Aconitate <=> Isocitrate. Isocitrate <=> cis-Aconitate + H2O (R01900, EC 4.2.1.3). Catalysed by aconitate hydratase 2 / 2-methylisocitrate dehydratase: LOS89_03240; aconitate hydratase A / 2-methylisocitrate dehydratase: LOS89_03245.
4. Isocitrate => Glyoxylate. Reaction R00479.
5. Acetyl-CoA + Glyoxylate => (S)-Malate. Reaction R00472 or R00473 then R10612.
6. (S)-Malate <=> Oxaloacetate. (S)-Malate + NAD+ <=> Oxaloacetate + NADH + H+ (R00342, EC 1.1.1.37). Catalysed by malate dehydrogenase: mdh (LOS89_03645).

Propanoyl-CoA metabolism, propanoyl-CoA => succinyl-CoA (module M00741, partly present):
1. Propanoyl-CoA => (S)-Methylmalonyl-CoA. ATP + Propanoyl-CoA + HCO3- <=> ADP + Orthophosphate + (S)-Methylmalonyl-CoA (R01859, EC 6.4.1.3). Catalysed by propionyl-CoA carboxylase beta subunit: LOS89_03895.
2. (S)-Methylmalonyl-CoA => (R)-Methylmalonyl-CoA. (R)-Methylmalonyl-CoA <=> (S)-Methylmalonyl-CoA (R02765, EC 5.1.99.1). Catalysed by methylmalonyl-CoA/ethylmalonyl-CoA epimerase: mce (LOS89_00840).
3. (R)-Methylmalonyl-CoA <=> Succinyl-CoA (R00833, EC 5.4.99.2). Catalysed by methylmalonyl-CoA mutase: LOS89_09635, scpA (LOS89_09640).

Further reactions:
- Acetyl-CoA => Acetoacetyl-CoA. 2 Acetyl-CoA <=> CoA + Acetoacetyl-CoA (R00238, EC 2.3.1.9). Catalysed by acetyl-CoA C-acetyltransferase: LOS89_06905.
- (2S)-Ethylmalonyl-CoA <=> (2R)-Ethylmalonyl-CoA (R09979, EC 5.1.99.1). Catalysed by methylmalonyl-CoA/ethylmalonyl-CoA epimerase: mce.
- Glycine => L-Serine. 5,10-Methylenetetrahydrofolate + Glycine + H2O <=> Tetrahydrofolate + L-Serine (R00945, EC 2.1.2.1). Catalysed by glycine hydroxymethyltransferase: LOS89_08250.
- Glycine => Ammonia. Glycine + Tetrahydrofolate + NAD+ <=> 5,10-Methylenetetrahydrofolate + Ammonia + CO2 + NADH + H+ (R01221, EC 1.4.1.27). Catalysed by glycine cleavage system P protein (glycine dehydrogenase): gcvP (LOS89_02135); dihydrolipoyl dehydrogenase: lpdA (LOS89_07685), lpdA (LOS89_08070); glycine cleavage system T protein (aminomethyltransferase): gcvT (LOS89_06965); glycine cleavage system H protein: gcvH (LOS89_11255).
- L-Glutamate => L-Glutamine. ATP + L-Glutamate + Ammonia <=> ADP + Orthophosphate + L-Glutamine (R00253, EC 6.3.1.2). Catalysed by glutamine synthetase: LOS89_04530.
- Acetate => Acetyl-CoA. ATP + Acetate + CoA <=> AMP + Diphosphate + Acetyl-CoA (R00235, EC 6.2.1.1). Catalysed by acetyl-CoA synthetase: acs (LOS89_06295).

Modules complete in this genome:
- Glycine cleavage system (M00621)
